EMBL GEMs Corynebacterium resistens DSM 45100: Exchange and demand reactions
Organism: Corynebacterium resistens DSM 45100
109 reactions.

Boundary reactions, extracellular space, both ways: D-Glucose; H2O; H+; 2-Phosphoglycolate; 3-Methylbutanoic acid; 3-Oxoadipate; L-Alanine; Chloride; L-alanine-D-glutamate-meso-2,6-diaminoheptanedioate-D-alanine; 5-Methylthio-D-ribose; L-Arabinose; 4-Aminobutanoate; Acetoacetate; Choline; Phosphate; Acetyl-cystine-bimane; Ammonium; 2-Oxoglutarate; L-Malate; D-Alanyl-D-alanine; L-Asparagine; D-Alanine; L-Glutamine; Glycine; L-Arginine; Cys-Gly; N-Acetyl-D-glucosamine(anhydrous)N-Acetylmuramic acid; Fe3+; Ornithine; L-Aspartate; Arsenite; Arsenate; Potassium; L-Proline; Beta-Alanine; Bimane; Calcium; Citrate; Magnesium; Mn2+; Co2+; Zinc; Succinate; CO2; Cu2+; O2; L-Glutamate; Cytidine; Decanoate (n-C10:0); Dodecanoate (n-C12:0); Deoxyribose; D-Serine; Octadecanoate (n-C18:0); Octadecenoate (n-C18:1); Ethanolamine; Formaldehyde; Fe2+; Enterochelin; Fe-enterobactin; Fumarate; Sn-Glycero-3-phosphoethanolamine; D-Galactose; D-Gluconate; D-Glucuronate; Glycerol 3-phosphate; Glycine betaine; Glycogen; Guanine; Hydrogen sulfide; Protoheme; 4-Hydroxyphenylacetate; Hypoxanthine; Hexanoate (n-C6:0); Taurine; Indole 3 acetaldehyde; Myo-Inositol; Lactose; L-Lactate; Two linked disacharide pentapeptide murein units (uncrosslinked, middle of chain); Two disacharide linked murein units, pentapeptide crosslinked tetrapeptide (A2pm->D-ala) (middle of chain); Two disacharide linked murein units, pentapeptide corsslinked tripeptide (A2pm->A2pm) (middle of chain); Three linked disacharide pentapeptide murein units (uncrosslinked, middle of chain); Three disacharide linked murein units (pentapeptide crosslinked tetrapeptide (A2pm->D-ala) tetrapeptide corsslinked tetrapeptide (A2pm->D-ala)) (middle of chain); L-Methionine; Undecaprenyl-diphospho-N-acetylmuramoyl-(N-acetylglucosamine)-L-ala-D-glu-meso-2,6-diaminopimeloyl-D-ala-D-ala; Undecaprenyl diphosphate; NMN; Nitrite; Nitric oxide; Uridine; Undecaprenyl diphosphate galactose-rhamnose-mannose-abequose-acetyl; Octanoate (n-C8:0); Phenylacetaldehyde; Phenylacetic acid; (R)-Pantothenate; Propionate (n-C3:0); Putrescine; Sulfate; Spermidine; Salmochelin-S4-Fe-III; Salmochelin-S4; Shikimate; Sulfur; Tetradecenoate (n-C14:1); Uracil.

Boundary reactions, cytosol, leaves the system: 4-Hydroxy-benzyl alcohol; 5'-deoxyribose; Lipoate (protein bound); Siroheme.